Organism: Pasteurella dagmatis ATCC 43325. Proteins placed by automatic annotation (unreviewed entries).

Member: aconitate hydratase (EC 4.2.1.3); 2-methylisocitrate dehydratase (EC 4.2.1.99). Genes: acnB (HMPREF0621_1739, C9PRW5)
  citrate = D-threo-isocitrate [RHEA:10336]
  (2S,3R)-3-hydroxybutane-1,2,3-tricarboxylate = 2-methyl-cis-aconitate + H2O [RHEA:17941]

Pathway: propanoate degradation (organic acid metabolism) in Pasteurella dagmatis ATCC 43325.
